(R)-pantothenate biosynthesis in Amphiplicatus metriothermophilus

Class: Cofactor biosynthesis. Proteins placed by automatic annotation (unreviewed entries).

Sub-pathway: (R)-pantoate from 3-methyl-2-oxobutanoate
Step 1 of 2: 3-methyl-2-oxobutanoate hydroxymethyltransferase (EC 2.1.2.11). Genes: panB (SAMN06297382_1635, A0A239PU69)
  (6R)-5,10-methylene-5,6,7,8-tetrahydrofolate + 3-methyl-2-oxobutanoate + H2O = 2-dehydropantoate + (6S)-5,6,7,8-tetrahydrofolate [RHEA:11824]

Sub-pathway: beta-alanine from L-aspartate
Step 1 of 1: aspartate 1-decarboxylase (EC 4.1.1.11). Genes: panD (SAMN06297382_2574, A0A239PXU5)
  L-aspartate + H(+) = beta-alanine + CO2 [RHEA:19497]

Sub-pathway: (R)-pantothenate from (R)-pantoate and beta-alanine
Step 1 of 1: pantoate--beta-alanine ligase (AMP-forming) (EC 6.3.2.1). Genes: panC (SAMN06297382_1058, A0A239PQ11)
  (R)-pantoate + beta-alanine + ATP = (R)-pantothenate + AMP + diphosphate + H(+) [RHEA:10912]
